Organism: Thalassotalea piscium. Proteins placed by automatic annotation (unreviewed entries).

Sub-pathway: FMN from riboflavin (ATP route)
Step 1 of 1: riboflavin kinase (EC 2.7.1.26); FAD synthase (EC 2.7.7.2). Genes: HNQ55_000378 (A0A7X0TSA3)
  riboflavin + ATP = FMN + ADP + H(+) [RHEA:14357]
  FMN + ATP + H(+) = FAD + diphosphate [RHEA:17237]

Pathway: FMN biosynthesis (cofactor biosynthesis) in Thalassotalea piscium.
